# ABC transporters - Pseudomonas cannabina pv. alisalensis
KEGG pathway pcab02010
Organism: Pseudomonas cannabina pv. alisalensis (Prokaryotes > Bacteria > other Gammaproteobacteria > Pseudomonas)
Genes are placed on KEGG's reference pathway by orthology. The organism may not use every step.
Class: Environmental Information Processing > Membrane transport

Interactions and regulation (reference wiring, genes placed by orthology):
* Key: -> activation, -| inhibition, => induced expression, =| repressed expression, --- binding, -+- dissociation, ..> indirect effect, -/- lost interaction, ... state change.
* Sulfate/Thiosulfate is linked to the complex of JGS08_00580 [cysA] + cysW + cysT (relation type not given)
* Orthophosphate is linked to the complex of pstB/JGS08_26230 [pstB] + pstA + pstC/JGS08_26240 [pstC] + pstS/JGS08_13855 [pstS]/JGS08_26245 [pstS] (relation type not given)
* L-Lysine/L-Arginine/L-Ornithine is linked to the complex of JGS08_20045 [hisQ] + JGS08_20050 [hisM] + JGS08_20060 [hisP] (relation type not given)
* Orthophosphoric monoester is linked to the complex of phnC/JGS08_22435 [phnC] + phnE/JGS08_22440 [phnE] + phnD/JGS08_22430 [phnD] (relation type not given)
* L-Histidine is linked to the complex of JGS08_20060 [hisP] + JGS08_20045 [hisQ] + JGS08_20050 [hisM] + JGS08_20040 [hisJ] (relation type not given)
* Alkanesulfonate is linked to the complex of ssuB/JGS08_13665 [ssuB]/JGS08_24445 [ssuB] + ssuC/JGS08_13660 [ssuC]/JGS08_24440 [ssuC] + JGS08_06800 [ssuA] group (JGS08_06800 [ssuA], JGS08_13655 [ssuA], JGS08_15090 [ssuA], JGS08_24435 [ssuA], JGS08_24770 [ssuA], JGS08_25025 [ssuA]) (relation type not given)
* L-Glutamate/L-Aspartate is linked to the complex of JGS08_20220 [gltL] + JGS08_20210 [gltJ] + JGS08_20215 [gltK] + JGS08_20205 [gltI] (relation type not given)
* Fe3+ is linked to the complex of JGS08_20175 [afuC] + JGS08_00600 [afuB] + JGS08_00595 [afuA] (relation type not given)
* Molybdate is linked to the complex of modC + modB + modA/JGS08_11065 [modA] (relation type not given)
* L-Cystine is linked to the complex of yecC + tcyL + tcyJ (relation type not given)
* L-Amino acid is linked to the complex of JGS08_19450 [aapP] + JGS08_19455 [aapM] + JGS08_19460 [aapQ] + JGS08_19465 [aapJ] (relation type not given)
* Putrescine is linked to the complex of JGS08_24950 [potI] + potA + JGS08_13670 [potF]/JGS08_24965 [potF]/JGS08_24970 [potF] + JGS08_24955 [potH] (relation type not given)
* L-Arginine/L-Ornithine is linked to the complex of JGS08_06970 [aotP] + JGS08_06955 [aotQ] + JGS08_06960 [aotM] + JGS08_06950 [aotJ] (relation type not given)
* Maltose/Maltodextrin is linked to ugpC/JGS08_19260 [msmX] (relation type not given)
* Betaine/Choline/L-Proline is linked to the complex of choV/JGS08_24810 [proV] + choW/JGS08_24805 [proW] + JGS08_01590 [proX] group (JGS08_01590 [proX], JGS08_05810 [proX], JGS08_05915 [proX], JGS08_24800 [proX], JGS08_26965 [proX]) (relation type not given)
* Betaine/Choline/L-Proline is linked to the complex of JGS08_22390 [opuA] + JGS08_22395 [opuBD]/JGS08_22405 [opuBD] + JGS08_22400 [opuC] (relation type not given)
* Galactose oligosaccharide/Cyclomaltodextrin/Maltodextrin is linked to ugpC/JGS08_19260 [msmX] (relation type not given)
* L-Lysine/L-Arginine/L-Ornithine is linked to the complex of JGS08_00435 [putative lysine/arginine/ornithine/histidine/octopine transport system permease protein] + JGS08_00425 [putative lysine/arginine/ornithine/histidine/octopine transport system ATP-binding protein] + JGS08_00440 [putative lysine/arginine/ornithine/histidine/octopine transport system permease protein] + JGS08_00430 [putative lysine/arginine/ornithine/histidine/octopine transport system substrate-binding protein] (relation type not given)
* L-Valine/L-Leucine/L-Isoleucine is linked to the complex of JGS08_19845 [livF]/JGS08_23480 [livF] + livG/JGS08_23485 [livG] + livM/JGS08_19835 [livM] + livH/JGS08_23495 [livH] + JGS08_19825 [livK]/JGS08_23500 [livK] (relation type not given)
* Melibiose/Raffinose/Isomaltotriose is linked to JGS08_19260 [msmX] (relation type not given)
* Mannitol/D-Sorbitol is linked to the complex of ugpC/JGS08_19260 [msmX] + JGS08_14040 [smoG] + JGS08_14035 [smoF] + JGS08_14030 [smoE]/JGS08_24705 [smoE] (relation type not given)
* D-Methionine is linked to the complex of JGS08_00775 [metN]/JGS08_24385 [metN] + JGS08_00780 [metI]/JGS08_24390 [metI] + JGS08_00785 [metQ]/JGS08_01010 [metQ]/JGS08_24380 [metQ] (relation type not given)
* Urea is linked to the complex of urtE + urtD + urtC + urtB + urtA (relation type not given)
* Sucrose/Maltose/alpha,alpha-Trehalose is linked to JGS08_19260 [msmX] (relation type not given)
* Dipeptide/Heme/5-Aminolevulinate is linked to the complex of JGS08_22360 [dppF] + JGS08_22355 [dppD] + JGS08_22350 [dppC] + JGS08_22345 [dppB] + JGS08_00120 [dppA] group (JGS08_00120 [dppA], JGS08_22320 [dppA], JGS08_22325 [dppA], JGS08_22330 [dppA], JGS08_22340 [dppA]) (relation type not given)
* alpha,alpha-Trehalose/Maltose is linked to the complex of ugpC + JGS08_03985 [thuG] + JGS08_03990 [thuF] + JGS08_03995 [thuE] (relation type not given)
* Cellobiose is linked to JGS08_19260 [msmX] (relation type not given)
* alpha-1,5-L-Arabinobiose/alpha-1,5-L-Arabinotriose/alpha-1,5-L-Arabinotetraose is linked to JGS08_19260 [msmX] (relation type not given)
* Chitobiose is linked to JGS08_19260 [msmX] (relation type not given)
* Phospholipid is linked to the complex of JGS08_21670 [mlaF] + mlaE + JGS08_21655 [mlaC] + mlaD + JGS08_21650 [mlaB] (relation type not given)
* D-Glucose/D-Mannose is linked to the complex of JGS08_19260 [msmX] + JGS08_19265 [gtsC] + JGS08_19270 [gtsB] + JGS08_19275 [gtsA] (relation type not given)
* Adenosine/Inosine/Uridine is linked to the complex of JGS08_05420 [bmpA]/JGS08_18985 [bmpA]/JGS08_22615 [bmpA] + JGS08_05435 [nupC]/JGS08_18995 [nupC]/JGS08_22575 [nupC] + JGS08_05425 [nupA]/JGS08_19010 [nupA]/JGS08_22565 [nupA] + JGS08_05430 [nupB]/JGS08_18990 [nupB]/JGS08_22570 [nupB] (relation type not given)
* L-Arabinose is linked to the complex of araG + araH + JGS08_14365 [araF] (relation type not given)
* D-Xylose is linked to the complex of xylG + JGS08_12450 [xylH] + xylF (relation type not given)
* AI-2/D-Ribose/D-Xylose is linked to the complex of JGS08_12505 [rbsA]/JGS08_15620 [rbsA]/JGS08_16095 [rbsA] + JGS08_12510 [rbsC] group (JGS08_12510 [rbsC], JGS08_12515 [rbsC], JGS08_15610 [rbsC], JGS08_16090 [rbsC]) + JGS08_12500 [rbsB]/JGS08_15615 [rbsB]/JGS08_16100 [rbsB] (relation type not given)
* sn-Glycerol 3-phosphate is linked to the complex of ugpC + JGS08_02635 [ugpE] + JGS08_02640 [ugpA] + JGS08_02645 [ugpB] (relation type not given)
* myo-Inositol is linked to the complex of JGS08_10580 [inositol transport system ATP-binding protein] + JGS08_10585 [inositol transport system permease protein] + JGS08_10575 [inositol transport system substrate-binding protein]/JGS08_20865 [inositol transport system substrate-binding protein] (relation type not given)
* Glycerol is linked to the complex of JGS08_09420 [glpS] + JGS08_09435 [glpQ] + JGS08_09430 [glpP] + JGS08_09445 [glpV] + JGS08_09425 [glpT] (relation type not given)

Genes:
* JGS08_00565: sulfate ABC transporter substrate-binding protein [K23163]
* cysT (JGS08_00570): sulfate ABC transporter permease subunit CysT [K02046]
* cysW (JGS08_00575): sulfate ABC transporter permease subunit CysW [K02047]
* JGS08_00580: sulfate ABC transporter ATP-binding protein [K02045; EC 7.3.2.3]
* JGS08_06800: ABC transporter substrate-binding protein [K15553]
* JGS08_13655: aliphatic sulfonate ABC transporter substrate-binding protein [K15553]
* JGS08_15090: ABC transporter substrate-binding protein [K15553]
* JGS08_24435: ABC transporter substrate-binding protein [K15553]
* JGS08_24770: sulfonate ABC transporter substrate-binding protein [K15553]
* JGS08_25025: sulfonate ABC transporter substrate-binding protein [K15553]
* JGS08_13660: ABC transporter permease [K15554]
* JGS08_24440: ABC transporter permease [K15554]
* ssuC (JGS08_25020): aliphatic sulfonate ABC transporter permease SsuC [K15554]
* JGS08_13665: ABC transporter ATP-binding protein [K15555; EC 7.6.2.14]
* JGS08_24445: ABC transporter ATP-binding protein [K15555; EC 7.6.2.14]
* ssuB (JGS08_25015): aliphatic sulfonates ABC transporter ATP-binding protein [K15555; EC 7.6.2.14]
* JGS08_11065: substrate-binding domain-containing protein [K02020]
* modA (JGS08_12615): molybdate ABC transporter substrate-binding protein [K02020]
* modB (JGS08_12610): molybdate ABC transporter permease subunit [K02018]
* modC (JGS08_12605): molybdenum ABC transporter ATP-binding protein [K02017; EC 7.3.2.5]
* JGS08_00595: extracellular solute-binding protein [K02012]
* JGS08_00600: iron ABC transporter permease [K02011]
* JGS08_20175: ABC transporter ATP-binding protein [K02010; EC 7.2.2.7]
* JGS08_13670: polyamine ABC transporter substrate-binding protein [K11073]
* JGS08_24965: polyamine ABC transporter substrate-binding protein [K11073]
* JGS08_24970: polyamine ABC transporter substrate-binding protein [K11073]
* JGS08_24950: ABC transporter permease subunit [K11074]
* JGS08_24955: ABC transporter permease subunit [K11075]
* potA (JGS08_24960): polyamine ABC transporter ATP-binding protein [K11076; EC 7.6.2.16]
* JGS08_01590: choline ABC transporter substrate-binding protein [K02002]
* JGS08_05810: ABC transporter substrate-binding protein [K02002]
* JGS08_05915: glycine betaine ABC transporter substrate-binding protein [K02002]
* JGS08_24800: ABC transporter substrate-binding protein [K02002]
* JGS08_26965: choline ABC transporter substrate-binding protein [K02002]
* choW (JGS08_01585): choline ABC transporter permease subunit [K02001]
* JGS08_24805: proline/glycine betaine ABC transporter permease [K02001]
* choV (JGS08_01580): choline ABC transporter ATP-binding protein [K02000; EC 7.6.2.9]
* JGS08_24810: glycine betaine/L-proline ABC transporter ATP-binding protein [K02000; EC 7.6.2.9]
* JGS08_22400: glycine betaine ABC transporter substrate-binding protein [K05845]
* JGS08_22395: ABC transporter permease [K05846]
* JGS08_22405: ABC transporter permease [K05846]
* JGS08_22390: ABC transporter ATP-binding protein [K05847; EC 7.6.2.9]
* ugpC (JGS08_14045): sn-glycerol-3-phosphate ABC transporter ATP-binding protein UgpC [K10111; EC 7.5.2.-]
* JGS08_19260: ABC transporter ATP-binding protein [K10112; EC 7.5.2.-]
* JGS08_14030: sugar ABC transporter substrate-binding protein [K10227]
* JGS08_24705: sugar ABC transporter substrate-binding protein [K10227]
* JGS08_14035: sugar ABC transporter permease [K10228]
* JGS08_14040: carbohydrate ABC transporter permease [K10229]
* JGS08_03995: ABC transporter substrate-binding protein [K10236]
* JGS08_03990: sugar ABC transporter permease [K10237]
* JGS08_03985: carbohydrate ABC transporter permease [K10238]
* JGS08_21655: ABC transporter substrate-binding protein [K07323]
* mlaD (JGS08_21660): outer membrane lipid asymmetry maintenance protein MlaD [K02067]
* mlaE (JGS08_21665): lipid asymmetry maintenance ABC transporter permease subunit MlaE [K02066]
* JGS08_21650: STAS domain-containing protein [K07122]
* JGS08_21670: ATP-binding cassette domain-containing protein [K02065]
* JGS08_05420: BMP family ABC transporter substrate-binding protein [K07335]
* JGS08_18985: BMP family ABC transporter substrate-binding protein [K07335]
* JGS08_22615: BMP family ABC transporter substrate-binding protein [K07335]
* JGS08_05430: ABC transporter permease [K23535]
* JGS08_18990: ABC transporter permease [K23535]
* JGS08_22570: ABC transporter permease [K23535]
* JGS08_05435: ABC transporter permease [K23536]
* JGS08_18995: ABC transporter permease [K23536]
* JGS08_22575: ABC transporter permease [K23536]
* JGS08_05425: ABC transporter ATP-binding protein [K23537]
* JGS08_19010: ABC transporter ATP-binding protein [K23537]
* JGS08_22565: ABC transporter ATP-binding protein [K23537]
* JGS08_19275: carbohydrate ABC transporter substrate-binding protein [K17315]
* JGS08_19270: sugar ABC transporter permease [K17316]
* JGS08_19265: carbohydrate ABC transporter permease [K17317]
* JGS08_12500: sugar ABC transporter substrate-binding protein [K10439]
* JGS08_15615: sugar ABC transporter substrate-binding protein [K10439]
* JGS08_16100: sugar ABC transporter substrate-binding protein [K10439]
* JGS08_12510: ABC transporter permease [K10440]
* JGS08_12515: ABC transporter permease [K10440]
* JGS08_15610: ABC transporter permease [K10440]
* JGS08_16090: ABC transporter permease [K10440]
* JGS08_12505: sugar ABC transporter ATP-binding protein [K10441; EC 7.5.2.7]
* JGS08_15620: sugar ABC transporter ATP-binding protein [K10441; EC 7.5.2.7]
* JGS08_16095: sugar ABC transporter ATP-binding protein [K10441; EC 7.5.2.7]
* rbsD (JGS08_16075): D-ribose pyranase [K06726; EC 5.4.99.62]
* JGS08_14365: substrate-binding domain-containing protein [K10537]
* araH (JGS08_14355): L-arabinose ABC transporter permease AraH [K10538]
* araG (JGS08_14360): L-arabinose ABC transporter ATP-binding protein AraG [K10539; EC 7.5.2.12]
* xylF (JGS08_12460): D-xylose ABC transporter substrate-binding protein [K10543]
* JGS08_12450: sugar ABC transporter permease [K10544]
* xylG (JGS08_12455): D-xylose ABC transporter ATP-binding protein [K10545; EC 7.5.2.10]
* JGS08_10575: sugar ABC transporter substrate-binding protein [K17213]
* JGS08_20865: sugar ABC transporter substrate-binding protein [K17213]
* JGS08_10585: ABC transporter permease [K17214]
* JGS08_10580: sugar ABC transporter ATP-binding protein [K17215]
* JGS08_09445: carbohydrate ABC transporter substrate-binding protein [K17321]
* JGS08_09430: sugar ABC transporter permease [K17322]
* JGS08_09435: carbohydrate ABC transporter permease [K17323]
* JGS08_09420: ABC transporter ATP-binding protein [K17324]
* JGS08_09425: ABC transporter ATP-binding protein [K17325]
* JGS08_02645: extracellular solute-binding protein [K05813]
* JGS08_02640: sugar ABC transporter permease [K05814]
* JGS08_02635: ABC transporter permease subunit [K05815]
* ugpC (JGS08_02630): sn-glycerol-3-phosphate ABC transporter ATP-binding protein UgpC [K05816; EC 7.6.2.10]
* pstS (JGS08_11390): phosphate ABC transporter substrate-binding protein PstS [K02040]
* JGS08_13855: phosphate ABC transporter substrate-binding/OmpA family protein [K02040]
* JGS08_26245: phosphate ABC transporter substrate-binding protein PstS [K02040]
* pstC (JGS08_11395): phosphate ABC transporter permease subunit PstC [K02037]
* JGS08_26240: ABC transporter permease subunit [K02037]
* pstA (JGS08_11400): phosphate ABC transporter permease PstA [K02038]
* pstA (JGS08_26235): phosphate ABC transporter permease PstA [K02038]
* pstB (JGS08_11405): phosphate ABC transporter ATP-binding protein PstB [K02036; EC 7.3.2.1]
* JGS08_26230: phosphate ABC transporter ATP-binding protein [K02036; EC 7.3.2.1]
* phnD (JGS08_15310): phosphonate ABC transporter substrate-binding protein [K02044]
* JGS08_22430: putative selenate ABC transporter substrate-binding protein [K02044]
* phnE (JGS08_15305): phosphonate ABC transporter, permease protein PhnE [K02042]
* JGS08_22440: ABC transporter permease [K02042]
* phnE (JGS08_22445): phosphonate ABC transporter, permease protein PhnE [K02042]
* phnC (JGS08_15315): phosphonate ABC transporter ATP-binding protein [K02041; EC 7.3.2.2]
* JGS08_22435: ATP-binding cassette domain-containing protein [K02041; EC 7.3.2.2]
* JGS08_20050: ABC transporter permease [K10015]
* JGS08_20045: ABC transporter permease [K10016]
* JGS08_20060: ATP-binding cassette domain-containing protein [K10017; EC 7.4.2.1]
* JGS08_20040: transporter substrate-binding domain-containing protein [K10014]
* JGS08_20205: glutamate/aspartate ABC transporter substrate-binding protein [K10001]
* JGS08_20215: ABC transporter permease subunit [K10002]
* JGS08_20210: amino acid ABC transporter permease [K10003]
* JGS08_20220: amino acid ABC transporter ATP-binding protein [K10004; EC 7.4.2.1]
* JGS08_19465: amino acid ABC transporter substrate-binding protein [K09969]
* JGS08_19460: amino acid ABC transporter permease [K09970]
* JGS08_19455: amino acid ABC transporter permease [K09971]
* JGS08_19450: amino acid ABC transporter ATP-binding protein [K09972; EC 7.4.2.1]
* tcyJ (JGS08_24345): cystine ABC transporter substrate-binding protein [K02424]
* tcyL (JGS08_24350): cystine ABC transporter permease [K10009]
* yecC (JGS08_24355): L-cystine ABC transporter ATP-binding protein YecC [K10010; EC 7.4.2.1]
* JGS08_06950: ABC transporter substrate-binding protein [K10022]
* JGS08_06960: ABC transporter permease [K10023]
* JGS08_06955: ABC transporter permease [K10024]
* JGS08_06970: ATP-binding cassette domain-containing protein [K10025; EC 7.4.2.1]
* JGS08_00430: ABC transporter substrate-binding protein [K23055]
* JGS08_00435: ABC transporter permease [K23056]
* JGS08_00440: ABC transporter permease [K23057]
* JGS08_00425: ABC transporter ATP-binding protein [K23058; EC 7.4.2.1]
* JGS08_19825: branched-chain amino acid ABC transporter substrate-binding protein [K01999]
* JGS08_23500: branched-chain amino acid ABC transporter substrate-binding protein [K01999]
* livH (JGS08_19830): high-affinity branched-chain amino acid ABC transporter permease LivH [K01997]
* JGS08_23495: branched-chain amino acid ABC transporter permease LivH [K01997]
* JGS08_19835: high-affinity branched-chain amino acid ABC transporter permease LivM [K01998]
* livM (JGS08_23490): high-affinity branched-chain amino acid ABC transporter permease LivM [K01998]
* livG (JGS08_19840): high-affinity branched-chain amino acid ABC transporter ATP-binding protein LivG [K01995]
* JGS08_23485: ATP-binding cassette domain-containing protein [K01995]
* JGS08_19845: ABC transporter ATP-binding protein [K01996]
* JGS08_23480: ABC transporter ATP-binding protein [K01996]
* JGS08_00785: MetQ/NlpA family ABC transporter substrate-binding protein [K02073]
* JGS08_01010: MetQ/NlpA family ABC transporter substrate-binding protein [K02073]
* JGS08_24380: MetQ/NlpA family ABC transporter substrate-binding protein [K02073]
* JGS08_00780: ABC transporter permease [K02072]
* JGS08_24390: ABC transporter permease [K02072]
* JGS08_00775: methionine ABC transporter ATP-binding protein [K02071]
* JGS08_24385: methionine ABC transporter ATP-binding protein [K02071]
* urtA (JGS08_15495): urea ABC transporter substrate-binding protein [K11959]
* urtA (JGS08_23340): urea ABC transporter substrate-binding protein [K11959]
* urtB (JGS08_15500): urea ABC transporter permease subunit UrtB [K11960]
* urtB (JGS08_23345): urea ABC transporter permease subunit UrtB [K11960]
* urtC (JGS08_15505): urea ABC transporter permease subunit UrtC [K11961]
* urtC (JGS08_23350): urea ABC transporter permease subunit UrtC [K11961]
* urtD (JGS08_15510): urea ABC transporter ATP-binding protein UrtD [K11962]
* urtD (JGS08_23355): urea ABC transporter ATP-binding protein UrtD [K11962]
* urtE (JGS08_15515): urea ABC transporter ATP-binding subunit UrtE [K11963]
* urtE (JGS08_23360): urea ABC transporter ATP-binding subunit UrtE [K11963]
* JGS08_00120: ABC transporter substrate-binding protein [K12368]
* JGS08_22320: ABC transporter substrate-binding protein [K12368]
* JGS08_22325: ABC transporter substrate-binding protein [K12368]
* JGS08_22330: ABC transporter substrate-binding protein [K12368]
* JGS08_22340: ABC transporter substrate-binding protein [K12368]
* JGS08_22345: ABC transporter permease subunit [K12369]
* JGS08_22350: ABC transporter permease subunit [K12370]
* JGS08_22355: ABC transporter ATP-binding protein [K12371]
* JGS08_22360: ABC transporter ATP-binding protein [K12372]
* JGS08_00370: ABC transporter substrate-binding protein [K13893]
